Organism: Pelagibaculum spongiae. Proteins placed by automatic annotation (unreviewed entries).

Sub-pathway: CMP-3-deoxy-D-manno-octulosonate from 3-deoxy-D-manno-octulosonate and CTP
Step 1 of 1: 3-deoxy-manno-octulosonate cytidylyltransferase (EC 2.7.7.38). Genes: kdsB (DC094_11630, A0A2V1H1X4)
  3-deoxy-alpha-D-manno-oct-2-ulosonate + CTP = CMP-3-deoxy-beta-D-manno-octulosonate + diphosphate [RHEA:23448]

Pathway: CMP-3-deoxy-D-manno-octulosonate biosynthesis (nucleotide-sugar biosynthesis) in Pelagibaculum spongiae.
